# Viral life cycle - HIV-1 - Rhopalosiphum maidis (corn leaf aphid)
KEGG pathway rmd03250
Organism: Rhopalosiphum maidis (corn leaf aphid) (Eukaryotes > Animals > Insects > other Insecta)
The steps and any description are KEGG's general ones. This genome's genes are matched to them by orthology.
Class: Genetic Information Processing > Information processing in viruses

Interactions and regulation (reference wiring, genes placed by orthology)
- Key: -> activation, -| inhibition, => induced expression, =| repressed expression, --- binding, -+- dissociation, ..> indirect effect, -/- lost interaction, ... state change.
- 113549480 [HGS]/113558710 [HGS] --- TSG101
- Tnpo-SR --- 113559160 [CPSF6_7]
- 113559160 [CPSF6_7] --- Tnpo-SR
- Ran --- emb
- Cdk9/113557918 [CDK9] phosphorylates NELF-B group (NELF-B, TH1, Nelf-E, 113551128 [WHSC2]) and spt4/Spt5/113560306 [SUPT5H]

Genes
- BicD (113549749): protein bicaudal D [K18739]
- fal (113556985): deoxynucleoside triphosphate triphosphohydrolase SAMHD1 isoform X1 [K22544; EC 3.1.5.-]
- 113554041: LOW QUALITY PROTEIN: peptidyl-prolyl cis-trans isomerase NIMA-interacting 1-like [K09578; EC 5.2.1.8]
- Snr1 (113554187): SWI/SNF-related matrix-associated actin-dependent regulator of chromatin subfamily B member 1-A isoform X1 [K11648]
- 113559160: cleavage and polyadenylation specificity factor subunit CG7185-like isoform X1 [K14398]
- Tnpo-SR (113551816): transportin-3 [K15436]
- 113552039: E3 SUMO-protein ligase RanBP2-like [K12172; EC 2.3.2.-]
- Nup153 (113553238): nuclear pore complex protein Nup153 [K14296]
- 113559283: histone acetyltransferase p300-like [K04498; EC 2.3.1.48]
- 113549674: histone acetyltransferase KAT2B-like [K06062; EC 2.3.1.48]
- Gcn5 (113556513): histone acetyltransferase KAT2B [K06062; EC 2.3.1.48]
- Cdk9 (113556668): cyclin-dependent kinase 9 [K02211; EC 2.7.11.22, 2.7.11.23]
- 113557918: cyclin-dependent kinase 9-like [K02211; EC 2.7.11.22, 2.7.11.23]
- CycT (113555233): cyclin-T1 [K15188]
- Su(Tpl) (113552041): RNA polymerase II elongation factor ELL [K15183]
- ear (113549282): protein AF-9 [K15187]
- 113551128: negative elongation factor A-like [K15179]
- NELF-B (113561065): negative elongation factor B [K15180]
- TH1 (113550203): negative elongation factor D [K15181]
- Nelf-E (113553004): negative elongation factor E [K15182]
- spt4 (113560729): transcription elongation factor SPT4 [K15171]
- 113560306: transcription elongation factor SPT5-like [K15172]
- Spt5 (113549052): transcription elongation factor SPT5 [K15172]
- emb (113553996): exportin-1 [K14290]
- Ran (113554622): GTP-binding nuclear protein Ran [K07936]
- 113551665: furin-like protease 1, isoforms 1/1-X/2 isoform X1 [K01349; EC 3.4.21.75]
- 113549480: hepatocyte growth factor-regulated tyrosine kinase substrate-like [K12182]
- 113558710: hepatocyte growth factor-regulated tyrosine kinase substrate-like [K12182]
- TSG101 (113561059): tumor susceptibility gene 101 protein [K12183]
- Vps20 (113550988): charged multivesicular body protein 6 [K12195]
- shrb (113552829): charged multivesicular body protein 4b [K12194]
- ALiX (113551730): programmed cell death 6-interacting protein [K12200]
- 113548092: vacuolar protein sorting-associated protein 4B-like [K12196]
- 113559371: vacuolar protein sorting-associated protein 4B-like [K12196]
